Organism: Streptomyces solincola. Proteins placed by automatic annotation (unreviewed entries).

Sub-pathway: glycine from L-serine
Step 1 of 1: glycine hydroxymethyltransferase (EC 2.1.2.1). Genes: glyA (C6N75_20335, A0A2S9PSL6), glyA (C6N75_13860, A0A2S9PW34), glyA (C6N75_08035, A0A2S9PZE6)
  (6R)-5,10-methylene-5,6,7,8-tetrahydrofolate + glycine + H2O = (6S)-5,6,7,8-tetrahydrofolate + L-serine [RHEA:15481]

Pathway: glycine biosynthesis (amino-acid biosynthesis) in Streptomyces solincola.
